Organism: Carpinus fangiana
Source: MapMan bin assignment (PLAZA 5.0)

Genes assigned to this bin (1):
- Cfa003818

MapMan bin: RNA processing > organelle machinery > pre-mRNA splicing > plastidial RNA splicing > group-II intron splicing > basal splicing factor (WTF1)
Identifier: 16.11.4.1.1.4
Parent bin: RNA processing > organelle machinery > pre-mRNA splicing > plastidial RNA splicing > group-II intron splicing
